7-cyano-7-deazaguanine biosynthesis in Thioclava dalianensis

Class: Purine metabolism. Proteins placed by automatic annotation (unreviewed entries).

Member: 6-carboxytetrahydropterin synthase (EC 4.1.2.50). Genes: DL1_12915 (A0A074TKR5)
  7,8-dihydroneopterin 3'-triphosphate + H2O = 6-carboxy-5,6,7,8-tetrahydropterin + triphosphate + acetaldehyde + 2 H(+) [RHEA:27966]
Member: 7-carboxy-7-deazaguanine synthase (EC 4.3.99.3). Genes: queE (DL1_12910, A0A074TGH3)
  6-carboxy-5,6,7,8-tetrahydropterin + H(+) = 7-carboxy-7-carbaguanine + NH4(+) [RHEA:27974]
Member: 7-cyano-7-deazaguanine synthase (EC 6.3.4.20). Genes: queC (DL1_12920, A0A074TGB8)
  7-carboxy-7-carbaguanine + NH4(+) + 2 ATP = 7-cyano-7-carbaguanine + 2 AMP + 2 diphosphate + 2 H(+) [RHEA:27982]
